# Cellular respiration > oxidative phosphorylation > NADH dehydrogenase complex > non-core modules > beta subcomplex > component NDUFB1

Organism: Allium sativum
Source: MapMan bin assignment (PLAZA 5.0)

Genes assigned to this bin (1):
- Asa0G03840

Identifier: 2.4.1.4.2.1
Parent bin: Cellular respiration > oxidative phosphorylation > NADH dehydrogenase complex > non-core modules > beta subcomplex
